Organism: Brassica oleracea
Source: MapMan bin assignment (PLAZA 5.0)

Component MCM2 (2):
BolC6t35239H, BolC8t47556H

Component MCM3 (2):
BolC7t43499H, BolC2t10766H

Component MCM4 (1):
BolC3t17997H

Component MCM5 (1):
BolC3t17833H

Component MCM6 (2):
BolC2t10553H, BolC7t43284H

Component MCM7 (2):
BolC9t53096H, BolC3t16098H

Associated component ETG1 (3):
BolC4t21721H, BolC4t21857H, BolC4t28340H

Associated component BICE1 (1):
BolC9t53233H

MapMan bin: Cell cycle organisation > DNA replication > preinitiation > MCM replicative DNA helicase complex
Identifier: 13.2.1.2
Parent bin: Cell cycle organisation > DNA replication > preinitiation
Child terms with annotated genes: Cell cycle organisation > DNA replication > preinitiation > MCM replicative DNA helicase complex > component MCM2 (2); Cell cycle organisation > DNA replication > preinitiation > MCM replicative DNA helicase complex > component MCM3 (2); Cell cycle organisation > DNA replication > preinitiation > MCM replicative DNA helicase complex > component MCM4 (1); Cell cycle organisation > DNA replication > preinitiation > MCM replicative DNA helicase complex > component MCM5 (1); Cell cycle organisation > DNA replication > preinitiation > MCM replicative DNA helicase complex > component MCM6 (2); Cell cycle organisation > DNA replication > preinitiation > MCM replicative DNA helicase complex > component MCM7 (2); Cell cycle organisation > DNA replication > preinitiation > MCM replicative DNA helicase complex > associated component ETG1 (3); Cell cycle organisation > DNA replication > preinitiation > MCM replicative DNA helicase complex > associated component BICE1 (1)
